GDP-L-fucose biosynthesis via de novo pathway in Mycolicibacterium arabiense

Class: Nucleotide-sugar biosynthesis. Proteins placed by automatic annotation (unreviewed entries).

Sub-pathway: GDP-L-fucose from GDP-alpha-D-mannose
Step 2 of 2: GDP-L-fucose synthase (EC 1.1.1.271). Genes: epiA_1 (MARA_28420, A0A7I7RXM1), epiA_2 (MARA_48050, A0A7I7S3H6)
  GDP-beta-L-fucose + NADP(+) = GDP-4-dehydro-alpha-D-rhamnose + NADPH + H(+) [RHEA:18885]
